Organism: Nocardia brasiliensis ATCC 700358. Proteins placed by automatic annotation (unreviewed entries).

Other members. Genes: lspA (O3I_011850, K0EXN5)

Pathway: lipoprotein biosynthesis (signal peptide cleavage) (protein modification) in Nocardia brasiliensis ATCC 700358.
